Organism: Trochodendron aralioides
Source: MapMan bin assignment (PLAZA 5.0)

Genes assigned to this bin (1):
- TAR489G0002

MapMan bin: Photosynthesis > photorespiration > glycolate oxidase
Identifier: 1.3.2
Parent bin: Photosynthesis > photorespiration
